Glycosphingolipid biosynthesis - lacto and neolacto series - Anser cygnoides (swan goose)
KEGG pathway acyg00601
Organism: Anser cygnoides (swan goose) (Eukaryotes > Animals > Birds > Anseriformes)
The steps and any description are KEGG's general ones. This genome's genes are matched to them by orthology.
Class: Metabolism > Glycan biosynthesis and metabolism

## Glycosphingolipid biosynthesis, lacto-series, LacCer => Lc4Cer (module M00070, complete in this genome)
1. Lactosylceramide => Lc3Cer. UDP-N-acetyl-D-glucosamine + Lactosylceramide <=> UDP + Lc3Cer (R05971, EC 2.4.1.206). Catalysed by beta-1,3-N-acetylglucosaminyltransferase 5: B3GNT5 (106032048).
2. Lc3Cer => Lc4Cer. UDP-D-galactose + Lc3Cer <=> UDP + Lc4Cer (R06006, EC 2.4.1.86). Catalysed by beta-1,3-galactosyltransferase 5: B3GALT5 (106036044); beta-1,3-galactosyltransferase 1: B3GALT1 (136786260); beta-1,3-galactosyltransferase 2: 106041600, 125181700.

## Further reactions
- Lc3Cer => Paragloboside. UDP-D-galactose + Lc3Cer <=> UDP + Paragloboside (R05977, EC 2.4.1.275, 2.4.1.-). Catalysed by beta-1,4-galactosyltransferase 1: B4GALT1 (106040136); beta-1,4-galactosyltransferase 2: B4GALT2 (106049039); beta-1,4-galactosyltransferase 3: 106037599, B4GALT3 (125181612); beta-1,4-galactosyltransferase 4: B4GALT4 (106037583).
- Lc4Cer => 3'-isoLM1. CMP-N-acetylneuraminate + Lc4Cer <=> CMP + 3'-isoLM1 (R06153, EC 2.4.3.6). Catalysed by N-acetyllactosaminide alpha-2,3-sialyltransferase (sialyltransferase 6): ST3GAL3 (106033989); beta-galactoside alpha-2,3-sialyltransferase (sialyltransferase 4C): ST3GAL4 (106040618).
- 3'-isoLM1 => Fuc-3'-isoLM1. GDP-L-fucose + 3'-isoLM1 <=> GDP + Fuc-3'-isoLM1 (R06165, EC 2.4.1.65). Catalysed by galactoside 3(4)-fucosyltransferase 3: 106048410.
- Lc4Cer => Fuc-Lc4Cer. GDP-L-fucose + Lc4Cer <=> GDP + Fuc-Lc4Cer (R06155, EC 2.4.1.65). Catalysed by galactoside 3(4)-fucosyltransferase 3: 106048410.
- IV2Fuc-Lc4Cer => IV2Fuc,III4Fuc-Lc4Cer. GDP-L-fucose + IV2Fuc-Lc4Cer <=> GDP + IV2Fuc,III4Fuc-Lc4Cer (R06163, EC 2.4.1.65). Catalysed by galactoside 3(4)-fucosyltransferase 3: 106048410.
- Type IA glycolipid => ALeb glycolipid. GDP-L-fucose + Type IA glycolipid <=> GDP + ALeb glycolipid (R06162, EC 2.4.1.65). Catalysed by galactoside 3(4)-fucosyltransferase 3: 106048410.
- Type IB glycolipid => BLeb glycolipid. GDP-L-fucose + Type IB glycolipid <=> GDP + BLeb glycolipid (R06164, EC 2.4.1.65). Catalysed by galactoside 3(4)-fucosyltransferase 3: 106048410.
- Paragloboside => nLc5Cer. UDP-N-acetyl-D-glucosamine + Paragloboside <=> UDP + nLc5Cer (R05975, EC 2.4.1.149). Catalysed by N-acetyllactosaminide beta-1,3-N-acetylglucosaminyltransferase: B3GNT2 (106045606); beta-1,3-N-acetylglucosaminyltransferase 3: B3GNT3 (106048207); beta-1,3-N-acetylglucosaminyltransferase 4: B3GNT4 (106031126).
- nLc5Cer => nLc6Cer. UDP-D-galactose + nLc5Cer <=> UDP + nLc6Cer (R06033, EC 2.4.1.-). Catalysed by beta-1,4-galactosyltransferase 1: B4GALT1; beta-1,4-galactosyltransferase 3: 106037599, B4GALT3; beta-1,4-galactosyltransferase 4: B4GALT4.
- nLc6Cer => nLc7Cer. UDP-N-acetyl-D-glucosamine + nLc6Cer <=> UDP + nLc7Cer (R05974, EC 2.4.1.149). Catalysed by N-acetyllactosaminide beta-1,3-N-acetylglucosaminyltransferase: B3GNT2; beta-1,3-N-acetylglucosaminyltransferase 3: B3GNT3.
- VI2Fuc-nLc6 => (Gal)3 (Glc)1 (GlcNAc)2 (LFuc)2 (Cer)1. GDP-L-fucose + VI2Fuc-nLc6 <=> GDP + G00081 (R06076, EC 2.4.1.152, 2.4.1.65). Catalysed by galactoside 3(4)-fucosyltransferase 3: 106048410; 4-galactosyl-N-acetylglucosaminide 3-alpha-L-fucosyltransferase: FUT9 (106035417); galactoside alpha-1,3-fucosyltransferase 4: FUT4 (106034198).
- (Gal)3 (Glc)1 (GlcNAc)2 (LFuc)2 (Cer)1 => Trifucosyl Lewis y. GDP-L-fucose + G00081 <=> GDP + Trifucosyl Lewis y (R06227, EC 2.4.1.152, 2.4.1.65, 2.4.1.-). Catalysed by galactoside 3(4)-fucosyltransferase 3: 106048410; 4-galactosyl-N-acetylglucosaminide 3-alpha-L-fucosyltransferase: FUT9; galactoside alpha-1,3-fucosyltransferase 4: FUT4.
- nLc6Cer => VI3NeuAc-nLc6Cer. CMP-N-acetylneuraminate + nLc6Cer <=> CMP + VI3NeuAc-nLc6Cer (R06037, EC 2.4.3.6). Catalysed by N-acetyllactosaminide alpha-2,3-sialyltransferase (sialyltransferase 10): ST3GAL6 (106038338).
- nLc6Cer => V3Fuc-nLc6Cer. GDP-L-fucose + nLc6Cer <=> GDP + V3Fuc-nLc6Cer (R06038, EC 2.4.1.152, 2.4.1.65, 2.4.1.-). Catalysed by galactoside 3(4)-fucosyltransferase 3: 106048410; 4-galactosyl-N-acetylglucosaminide 3-alpha-L-fucosyltransferase: FUT9; galactoside alpha-1,3-fucosyltransferase 4: FUT4.
- V3Fuc-nLc6Cer => V3Fuc,III3Fuc-nLc6Cer. GDP-L-fucose + V3Fuc-nLc6Cer <=> GDP + V3Fuc,III3Fuc-nLc6Cer (R06221, EC 2.4.1.152, 2.4.1.65, 2.4.1.-). Catalysed by galactoside 3(4)-fucosyltransferase 3: 106048410; 4-galactosyl-N-acetylglucosaminide 3-alpha-L-fucosyltransferase: FUT9; galactoside alpha-1,3-fucosyltransferase 4: FUT4.
- nLc6Cer => (Gal)3 (Glc)1 (GlcNAc)3 (Cer)1. UDP-N-acetyl-D-glucosamine + nLc6Cer <=> UDP + G00077 (R06189, EC 2.4.1.150). Catalysed by N-acetyllactosaminide beta-1,6-N-acetylglucosaminyltransferase: 106034848, 106041798.
- nLc6Cer => III3Fuc-nLc6Cer. GDP-L-fucose + nLc6Cer <=> GDP + III3Fuc-nLc6Cer (R06230, EC 2.4.1.152, 2.4.1.65, 2.4.1.-). Catalysed by galactoside 3(4)-fucosyltransferase 3: 106048410; 4-galactosyl-N-acetylglucosaminide 3-alpha-L-fucosyltransferase: FUT9; galactoside alpha-1,3-fucosyltransferase 4: FUT4.
- Type II B antigen => III3,IV2Fuca,IV3Gala-nLc4-Cer. Type II B antigen + GDP-L-fucose <=> III3,IV2Fuca,IV3Gala-nLc4-Cer + GDP (R13174, EC 2.4.1.65). Catalysed by galactoside 3(4)-fucosyltransferase 3: 106048410.
- IV2Fuc-nLc4Cer => III3,IV2Fuc-nLc4Cer. GDP-L-fucose + IV2Fuc-nLc4Cer <=> GDP + III3,IV2Fuc-nLc4Cer (R06095, EC 2.4.1.152, 2.4.1.65, 2.4.1.-). Catalysed by galactoside 3(4)-fucosyltransferase 3: 106048410; 4-galactosyl-N-acetylglucosaminide 3-alpha-L-fucosyltransferase: FUT9; galactoside alpha-1,3-fucosyltransferase 4: FUT4.
- Type II A antigen => III3,IV2Fuca,IV3GalNAca-nLc4-Cer. Type II A antigen + GDP-L-fucose <=> III3,IV2Fuca,IV3GalNAca-nLc4-Cer + GDP (R13173, EC 2.4.1.65). Catalysed by galactoside 3(4)-fucosyltransferase 3: 106048410.
- Paragloboside => III3Fuc-nLc4Cer. GDP-L-fucose + Paragloboside <=> GDP + III3Fuc-nLc4Cer (R06025, EC 2.4.1.152, 2.4.1.65, 2.4.1.-). Catalysed by galactoside 3(4)-fucosyltransferase 3: 106048410; 4-galactosyl-N-acetylglucosaminide 3-alpha-L-fucosyltransferase: FUT9; galactoside alpha-1,3-fucosyltransferase 4: FUT4.
- Paragloboside => Sialyl-3-paragloboside. CMP-N-acetylneuraminate + Paragloboside <=> CMP + Sialyl-3-paragloboside (R06026, EC 2.4.3.6). Catalysed by N-acetyllactosaminide alpha-2,3-sialyltransferase (sialyltransferase 10): ST3GAL6.
- Sialyl-3-paragloboside => 3',8'-LD1. CMP-N-acetylneuraminate + Sialyl-3-paragloboside <=> CMP + 3',8'-LD1 (R06032, EC 2.4.3.8). Catalysed by alpha-N-acetylneuraminate alpha-2,8-sialyltransferase (sialyltransferase 8A): ST8SIA1 (106038258).
- Sialyl-3-paragloboside => IV3NeuAc,III3Fuc-nLc4Cer. GDP-L-fucose + Sialyl-3-paragloboside <=> GDP + IV3NeuAc,III3Fuc-nLc4Cer (R06075, EC 2.4.1.65, 2.4.1.-). Catalysed by galactoside 3(4)-fucosyltransferase 3: 106048410; galactoside alpha-1,3-fucosyltransferase 4: FUT4; galactoside alpha-1,3-fucosyltransferase 7: FUT7 (106037138).
- Paragloboside => IV4Gala-nLc4-Cer. UDP-D-galactose + Paragloboside <=> UDP + IV4Gala-nLc4-Cer (R11375, EC 2.4.1.228). Catalysed by lactosylceramide 4-alpha-galactosyltransferase: A4GALT (106038268).
- Paragloboside => PX2. UDP-N-acetyl-D-galactosamine + Paragloboside <=> UDP + PX2 (R11378, EC 2.4.1.79). Catalysed by galactosylgalactosylglucosylceramide beta-D-acetylgalactosaminyltransferase: B3GALNT1 (106043526).
- nLc8Cer => (Gal)4 (Glc)1 (GlcNAc)3 (LFuc)1 (Cer)1. GDP-L-fucose + nLc8Cer <=> GDP + G00084 (R06039, EC 2.4.1.152, 2.4.1.65, 2.4.1.-). Catalysed by galactoside 3(4)-fucosyltransferase 3: 106048410; 4-galactosyl-N-acetylglucosaminide 3-alpha-L-fucosyltransferase: FUT9; galactoside alpha-1,3-fucosyltransferase 4: FUT4.
- (Gal)4 (Glc)1 (GlcNAc)3 (LFuc)1 (Cer)1 => (Gal)4 (Glc)1 (GlcNAc)3 (LFuc)2 (Cer)1. GDP-L-fucose + G00084 <=> GDP + G00085 (R06222, EC 2.4.1.152, 2.4.1.65, 2.4.1.-). Catalysed by galactoside 3(4)-fucosyltransferase 3: 106048410; 4-galactosyl-N-acetylglucosaminide 3-alpha-L-fucosyltransferase: FUT9; galactoside alpha-1,3-fucosyltransferase 4: FUT4.
- (Gal)4 (Glc)1 (GlcNAc)3 (LFuc)2 (Cer)1 => (Gal)4 (Glc)1 (GlcNAc)3 (LFuc)3 (Cer)1. GDP-L-fucose + G00085 <=> GDP + G00086 (R06224, EC 2.4.1.152, 2.4.1.65, 2.4.1.-). Catalysed by galactoside 3(4)-fucosyltransferase 3: 106048410; 4-galactosyl-N-acetylglucosaminide 3-alpha-L-fucosyltransferase: FUT9; galactoside alpha-1,3-fucosyltransferase 4: FUT4.

## Modules complete in this genome
- Glycosphingolipid biosynthesis, lacto-series, LacCer => Lc4Cer (M00070)
- Glycosphingolipid biosynthesis, neolacto-series, LacCer => nLc4Cer (M00071)
